Organism: Litchfieldella anticariensis FP35 = DSM 16096. Proteins placed by automatic annotation (unreviewed entries).

Sub-pathway: (R)-lactate from methylglyoxal
Step 1 of 2: lactoylglutathione lyase (EC 4.4.1.5). Genes: L861_07505 (S2KEP7)
  (R)-S-lactoylglutathione = methylglyoxal + glutathione [RHEA:19069]
Step 2 of 2: hydroxyacylglutathione hydrolase (EC 3.1.2.6). Genes: gloB (L861_03900, S2LIM4)
  an S-(2-hydroxyacyl)glutathione + H2O = a 2-hydroxy carboxylate + glutathione + H(+) [RHEA:21864]

Pathway: methylglyoxal degradation (secondary metabolite metabolism) in Litchfieldella anticariensis FP35 = DSM 16096.
